A KEGG organism pathway
Organism: Marinomonas mediterranea (Prokaryotes > Bacteria > other Gammaproteobacteria > Marinomonas)
Genes are placed on KEGG's reference pathway by orthology. The organism may not use every step.
Only part of this genome's gene assignments is listed here.

## Genes
- Marme_2836: DNA polymerase III, epsilon subunit [K02342; EC 2.7.7.7]

The pathway described above: DNA replication - Marinomonas mediterranea
KEGG pathway mme03030
Class: Genetic Information Processing > Replication and repair
